Organism: Scopus umbretta. Proteins placed by automatic annotation (unreviewed entries).

Sub-pathway: pyruvate from L-alanine
Step 1 of 1: alanine transaminase (EC 2.6.1.2). Genes: Gpt2 (SCOUMB_R09269, A0A7L4HZX7)
  L-alanine + 2-oxoglutarate = pyruvate + L-glutamate [RHEA:19453]

Pathway: L-alanine degradation via transaminase pathway (amino-acid degradation) in Scopus umbretta.
